A KEGG organism pathway
Organism: Flavihumibacter rivuli (Prokaryotes > Bacteria > Bacteroidota > Flavihumibacter)
Projected from a reference pathway through KEGG orthologs, so not all of it need apply to this organism.

[Reaction sequence 1]
1. D-Glucose 1-phosphate => dTDP-glucose. dTTP + D-Glucose 1-phosphate <=> Diphosphate + dTDP-glucose (R02328, EC 2.7.7.24). Catalysed by glucose-1-phosphate thymidylyltransferase: rfbA (KJS94_17000), KJS94_18145.
2. dTDP-glucose => dTDP-4-oxo-6-deoxy-D-glucose. dTDP-glucose <=> dTDP-4-oxo-6-deoxy-D-glucose + H2O (R06513, EC 4.2.1.46). Catalysed by dTDP-glucose 4,6-dehydratase: rfbB (KJS94_08185), KJS94_08195.
3. dTDP-4-oxo-6-deoxy-D-glucose <=> dTDP-4-dehydro-beta-L-rhamnose (R06514, EC 5.1.3.13). Catalysed by dTDP-4-dehydrorhamnose 3,5-epimerase: rfbC (KJS94_08180).
4. dTDP-4-dehydro-beta-L-rhamnose => dTDP-L-rhamnose. dTDP-L-rhamnose + NADP+ <=> dTDP-4-dehydro-beta-L-rhamnose + NADPH + H+ (R02777, EC 1.1.1.133). Catalysed by dTDP-4-dehydrorhamnose reductase: KJS94_04255, rfbD (KJS94_08175).

[Compounds on the reference map, across all species]
D-Glucose 1-phosphate; dTDP-4-dehydro-beta-L-rhamnose; dTDP-glucose; dTDP-6-deoxy-beta-L-talose; dTDP-L-rhamnose; dTDP-4-amino-4,6-dideoxy-D-glucose; dTDP-D-glucuronate; dTDP-3,4-dioxo-2,6-dideoxy-D-glucose; dTDP-D-fucose; dTDP-4-dimethylamino-4,6-dideoxy-5-C-methyl-D-allose; dTDP-4-oxo-5-C-methyl-L-rhamnose; dTDP-4-amino-4,6-dideoxy-5-C-methyl-D-allose; dTDP-4-oxo-6-deoxy-D-glucose; dTDP-3-oxo-6-deoxy-D-glucose; dTDP-3-oxo-4,6-dideoxy-D-glucose; dTDP-3-amino-3,4,6-trideoxy-D-glucose; dTDP-D-desosamine; dTDP-6-deoxy-D-allose; dTDP-3-methyl-4-oxo-2,6-dideoxy-L-allose; dTDP-L-mycarose; Maltol; dTDP-L-megosamine; dTDP-L-olivose; dTDP-L-oleandrose; dTDP-4-oxo-2,6-dideoxy-D-glucose; dTDP-3-amino-3,6-dideoxy-D-glucose; dTDP-4-oxo-6-deoxy-D-allose; dTDP-4-oxo-2,6-dideoxy-L-mannose; dTDP-4-oxo-2,6-dideoxy-D-allose; dTDP-D-mycaminose; dTDP-3-amino-2,3,6-trideoxy-4-keto-D-glucose; dTDP-5-dimethyl-L-lyxose; dTDP-3-oxo-2,6-dideoxy-D-glucose; dTDP-2,6-dideoxy-D-kanosamine; dTDP-D-angolosamine; dTDP-4-oxo-2,3,6-trideoxy-D-glucose; dTDP-4-amino-2,3,4,6-tetradeoxy-D-glucose; dTDP-D-forosamine; dTDP-3-methyl-4-oxo-2,6-dideoxy-D-glucose; dTDP-3-amino-3,6-dideoxy-alpha-D-galactopyranose; dTDP-3-dimethylamino-3,6-dideoxy-alpha-D-galactopyranose; dTDP-3-dehydro-6-deoxy-alpha-D-galactopyranose; dTDP-3-acetamido-3,6-dideoxy-alpha-D-galactopyranose; dTDP-alpha-D-fucofuranose; dTDP-3-O-methyl-4-oxo-2,6-dideoxy-L-mannose; dTDP-3-N,N-dimethylamino-2,3,6-trideoxy-4-keto-D-glucose; dTDP-3-N,N-dimethylamino-4-oxo-2,3,6-trideoxy-L-allose; dTDP-4-hydroxyamino-4,6-dideoxy-alpha-D-glucose; dTDP-4-deoxy-4-thio-alpha-D-digitoxose; dTDP-3-O-methyl-beta-L-rhamnose; dTDP-4-oxo-alpha-D-xylose; dTDP-4-oxo-2-deoxy-alpha-D-pentos-2-ene; dTDP-4-oxo-2-deoxy-beta-L-xylose; dTDP-4-amino-2,4-dideoxy-beta-L-xylose; dTDP-4-methylamino-2,4-dideoxy-beta-L-xylose; dTDP-4-ethylamino-3-O-methyl-2,4-dideoxy-L-threo-pentopyranose; dTDP-3-methyl-4-oxo-alpha-D-ribopyranose; dTDP-madurosamine

This pathway is Polyketide sugar unit biosynthesis - Flavihumibacter rivuli.
KEGG pathway flv00523
Class: Metabolism > Metabolism of terpenoids and polyketides

[Modules complete in this genome]
* dTDP-L-Rha biosynthesis, Glc-1P => dTDP-L-Rha (M00793)

[Related pathways]
* Novobiocin biosynthesis; Amino sugar and nucleotide sugar metabolism; Streptomycin biosynthesis
